L-arginine degradation via AST pathway in Salmonella enterica subsp. arizonae

Class: Amino-acid degradation. Proteins placed by automatic annotation (unreviewed entries).

Sub-pathway: L-glutamate and succinate from L-arginine
Step 2 of 5: N-succinylarginine dihydrolase (EC 3.5.3.23). Genes: astB (NCTC7307_03217, A0A2X4TFF3)
  N(2)-succinyl-L-arginine + 2 H2O + 2 H(+) = N(2)-succinyl-L-ornithine + 2 NH4(+) + CO2 [RHEA:19533]
Step 4 of 5: succinylglutamate-semialdehyde dehydrogenase (EC 1.2.1.71). Genes: astD (NCTC7307_03218, A0A2X4TXU5)
  N-succinyl-L-glutamate 5-semialdehyde + NAD(+) + H2O = N-succinyl-L-glutamate + NADH + 2 H(+) [RHEA:10812]
Step 5 of 5: succinylglutamate desuccinylase (EC 3.5.1.96). Genes: astE (NCTC7307_03216, A0A2X4TRT7)
  N-succinyl-L-glutamate + H2O = L-glutamate + succinate [RHEA:15169]
